# Penicillin and cephalosporin biosynthesis - Paucimonas lemoignei
KEGG pathway plg00311
Organism: Paucimonas lemoignei (Prokaryotes > Bacteria > Betaproteobacteria > Paucimonas)
The steps and any description are KEGG's general ones. This genome's genes are matched to them by orthology.
Class: Metabolism > Biosynthesis of other secondary metabolites

## Reactions
- Penicillin => 6-Aminopenicillanate. Penicillin + H2O <=> Carboxylate + 6-Aminopenicillanate (R02170, EC 3.5.1.11). Catalysed by penicillin G amidase: quiP_1 (NCTC10937_00470).
